UDP-alpha-D-glucuronate biosynthesis in Algibacter marinivivus

Class: Nucleotide-sugar biosynthesis. Proteins placed by automatic annotation (unreviewed entries).

Sub-pathway: UDP-alpha-D-glucuronate from UDP-alpha-D-glucose
Step 1 of 1: UDP-glucose 6-dehydrogenase (EC 1.1.1.22). Genes: DIS18_09050 (A0A2U2X3P9)
  UDP-alpha-D-glucose + 2 NAD(+) + H2O = UDP-alpha-D-glucuronate + 2 NADH + 3 H(+) [RHEA:23596]
